One subsystem of Gut microbiome atlas model msp_0634, a genome-scale metabolic model of unclassified Flavonifractor (metagenomic species pangenome msp_0634): 3 reactions.
The model file names no subsystems; reactions are grouped by the subsystem or pathway that their identifiers have in BiGG, VMH, KEGG or MetaCyc, so a group may be only a fragment of its pathway.

1. myo-Inositol 1-phosphate phosphahydrolase, EC 3.1.3.25
   H2O + Inositol 1-phosphate => Phosphate + H+ + L-Inositol  (cytosol)

2. myo-Inositol 4-phosphate phosphahydrolase, EC 3.1.3.25
   H2O + Inositol 4-phosphate => Phosphate + H+ + L-Inositol  (cytosol)

3. myo-Inositol-hexakisphosphate 3-phosphohydrolase, EC 3.1.3.8, 3.1.3.62
   H2O + Phytate => Phosphate + H+ + Inositol 1,2,4,5,6-pentakisphosphate  (cytosol)

Subsystem: Inositol phosphate metabolism